EMBL GEMs Dethiosulfatarculus sandiegensis SPR: Valine, leucine, and isoleucine metabolism
Organism: Dethiosulfatarculus sandiegensis SPR
19 reactions and 19 genes.
The model file names no subsystems; reactions are grouped by the subsystem or pathway that their identifiers have in BiGG, VMH, KEGG or MetaCyc, so a group may be only a fragment of its pathway.

reaction | equation | compartment | EC | gene rule | PMID
3-hydroxyisobutyryl-CoA hydrolase | H2O + (S)-3-Hydroxyisobutyryl-CoA -> Coenzyme A + H+ + 3-Hydroxy-2-methylpropanoate | cytosol | 3.1.2.4 | - | -
3-hydroxyisobutyrate dehydrogenase | Nicotinamide adenine dinucleotide + 3-Hydroxy-2-methylpropanoate -> H+ + Nicotinamide adenine dinucleotide - reduced + (S)-Methylmalonate semialdehyde | cytosol | 1.1.1.35 | - | -
Acetolactate synthase | H+ + 2 Pyruvate -> (S)-2-Acetolactate + CO2 | cytosol | 2.2.1.6 | WP_044347992.1 or (WP_044350618.1 and WP_044350620.1) or (WP_044350618.1 and WP_044351972.1) or (WP_044347992.1 and WP_044350618.1 and WP_044350620.1) | -
Ketol-acid reductoisomerase (2,3-dihydroxy-3-methylbutanoate) | (R)-2,3-Dihydroxy-3-methylbutanoate + Nicotinamide adenine dinucleotide phosphate <-> (S)-2-Acetolactate + H+ + Nicotinamide adenine dinucleotide phosphate - reduced | cytosol | 1.1.1.86 | WP_044350621.1 | -
Acyl CoA dehydrogenase  isobutyryl CoA | O2 + 2 Isobutyryl-CoA -> 2 H2O + 2 2-Methylprop-2-enoyl-CoA | cytosol | 1.3.99.2 | WP_044348500.1 or WP_044350023.1 | -
Dihydroxy-acid dehydratase (2,3-dihydroxy-3-methylbutanoate) | (R)-2,3-Dihydroxy-3-methylbutanoate -> 3-Methyl-2-oxobutanoate + H2O | cytosol | 4.2.1.9 | WP_044348377.1 or WP_044350134.1 | -
2-isopropylmalate synthase | 3-Methyl-2-oxobutanoate + Acetyl-CoA + H2O -> 3-Carboxy-3-hydroxy-4-methylpentanoate + Coenzyme A + H+ | cytosol | 2.3.3.13 | WP_044350622.1 or WP_044350837.1 | -
2-isopropylmalate hydratase | 2-Isopropylmaleate + H2O <-> 3-Carboxy-3-hydroxy-4-methylpentanoate | cytosol | 4.2.1.33 | WP_044346073.1 and WP_044346074.1 | -
Valine transaminase | 2-Oxoglutarate + L-Valine <-> 3-Methyl-2-oxobutanoate + L-Glutamate | cytosol | 2.6.1.6 | WP_044348840.1 or WP_044351382.1 | -
Isoleucine transaminase | 2-Oxoglutarate + L-Isoleucine <-> (S)-3-Methyl-2-oxopentanoate + L-Glutamate | cytosol | 2.6.1.42 | WP_044348840.1 or WP_044351382.1 | -
Leucine transaminase | 2-Oxoglutarate + L-Leucine <-> 4-Methyl-2-oxopentanoate + L-Glutamate | cytosol | 2.6.1.67 | WP_044351382.1 | -
Leucine transaminase (irreversible) | 4-Methyl-2-oxopentanoate + L-Glutamate -> 2-Oxoglutarate + L-Leucine | cytosol | 2.6.1.67 | WP_044348840.1 | -
3-isopropylmalate dehydrogenase | 3-Carboxy-2-hydroxy-4-methylpentanoate + Nicotinamide adenine dinucleotide -> 3-Carboxy-4-methyl-2-oxopentanoate + H+ + Nicotinamide adenine dinucleotide - reduced | cytosol | 1.1.1.85 | - | -
2-Oxo-4-methyl-3-carboxypentanoate decarboxylation | 3-Carboxy-4-methyl-2-oxopentanoate + H+ -> 4-Methyl-2-oxopentanoate + CO2 | cytosol | 1.1.1.85 | none (spontaneous) | -
3-isopropylmalate dehydratase | 3-Carboxy-2-hydroxy-4-methylpentanoate <-> 2-Isopropylmaleate + H2O | cytosol | 4.2.1.33 | WP_044346073.1 and WP_044346074.1 | -
L-threonine deaminase | L-Threonine -> 2-Oxobutanoate + Ammonium | cytosol | 4.3.1.19 | WP_044346653.1 or WP_044350147.1 or WP_044351981.1 | -
2-aceto-2-hydroxybutanoate synthase | 2-Oxobutanoate + H+ + Pyruvate -> (S)-2-Aceto-2-hydroxybutanoate + CO2 | cytosol | 2.2.1.6 | (WP_044350618.1 and WP_044350620.1) or (WP_044350618.1 and WP_044351972.1) or (WP_044347992.1 and WP_044350618.1 and WP_044350620.1) | -
Ketol-acid reductoisomerase (2-Acetolactate) | (S)-2-Aceto-2-hydroxybutanoate + H+ + Nicotinamide adenine dinucleotide phosphate - reduced <-> (R)-2,3-Dihydroxy-3-methylpentanoate + Nicotinamide adenine dinucleotide phosphate | cytosol | 1.1.1.86 | WP_044350621.1 or WP_044352653.1 | -
Dihydroxy-acid dehydratase (2,3-dihydroxy-3-methylpentanoate) | (R)-2,3-Dihydroxy-3-methylpentanoate -> (S)-3-Methyl-2-oxopentanoate + H2O | cytosol | 4.2.1.9 | WP_044348377.1 or WP_044350134.1 | -